Organism: Labrus bergylta. Proteins placed by automatic annotation (unreviewed entries).

Member: 3-hydroxyisobutyrate dehydrogenase (EC 1.1.1.31). Genes: ENSLBEG00000002000.1 (A0A3Q3E960), ENSLBEG00000009177.1 (A0A3Q3EX25)
  3-hydroxy-2-methylpropanoate + NAD(+) = 2-methyl-3-oxopropanoate + NADH + H(+) [RHEA:17681]
Member: 3-hydroxyisobutyryl-CoA hydrolase (EC 3.1.2.4). Genes: ENSLBEG00000028083.1 (A0A3Q3GWD2)
  3-hydroxy-2-methylpropanoyl-CoA + H2O = 3-hydroxy-2-methylpropanoate + CoA + H(+) [RHEA:20888]

Pathway: L-valine degradation (amino-acid degradation) in Labrus bergylta.
